# Protein homeostasis > ubiquitin-proteasome system > ubiquitin-fold protein deconjugation > RUB deconjugation > deneddylase activities > deneddylase (DEN1)

Organism: Malus domestica
Source: MapMan bin assignment (PLAZA 5.0)

Genes assigned to this bin (3):
- MD09G1211300
- MD00G1127100
- MD11G1123000

Identifier: 19.2.3.3.2.3
Parent bin: Protein homeostasis > ubiquitin-proteasome system > ubiquitin-fold protein deconjugation > RUB deconjugation > deneddylase activities
